EMBL GEMs Pseudomonas borbori DSM 17834, a genome-scale metabolic model of Pseudomonas borbori DSM 17834: subsystems with one or two reactions
The model file names no subsystems; reactions are grouped by the subsystem or pathway that their identifiers have in BiGG, VMH, KEGG or MetaCyc, so a group may be only a fragment of its pathway.

1. 3-oxoadipyl-CoA thiolase, EC 2.3.1.174
   CoA + 3-Oxoadipyl-CoA → Acetyl-CoA + Succinyl-CoA  (cytosol)
   Genes: WP_090496739.1 or WP_090497558.1 or WP_090502314.1
Subsystem: Benzoate degradation

1. 4-Aminobutyraldehyde:NAD+ oxidoreductase, EC 1.2.1.3
   4-Aminobutanal + H2O + NADP+ → 4-Aminobutanoate + 2 H+ + NADPH  (cytosol)
   Genes: WP_090498375.1
Subsystem: Urea cycle and metabolism of amino groups

1. Phosphoacetylglucosamine mutase, EC 5.4.2.3
   N-Acetyl-D-glucosamine 6-phosphate ⇌ N-Acetyl-D-glucosamine 1-phosphate  (cytosol)
Subsystem: Aminosugars metabolism

1. Acetyl-CoA synthase (propionate), EC 6.2.1.17
   ATP + CoA + Propionate (n-C3:0) → AMP + Propanoyl-CoA + Diphosphate  (cytosol)
   Genes: WP_090499325.1 or WP_090503608.1 or WP_090505915.1
2. (S)-Methylmalonate semialdehyde:NAD+ oxidoreductase (CoA-propanoylating), EC 1.2.1.27
   CoA + NAD+ + (S)-Methylmalonate semialdehyde → CO2 + NADH + Propanoyl-CoA  (cytosol)
   Genes: WP_090502171.1 or WP_090503605.1
Subsystem: Propanoate metabolism

1. Deoxycytidine kinase, EC 2.7.1.145, 2.7.1.213, 2.7.1.74
   ATP + Deoxycytidine → ADP + DCMP + H+  (cytosol)
2. Uricase, EC 1.7.3.3
   2 H2O + O2 + Urate → Allantoin + CO2 + Hydrogen peroxide  (cytosol)
   Genes: WP_090499241.1 or WP_090499245.1
Subsystem: Nucleotides and nucleic acids

1. Adenylate kinase (Inorganic triphosphate), EC 2.7.4.3
   AMP + Inorganic triphosphate ⇌ ADP + Diphosphate  (cytosol)
2. 5-Methylcytosine aminohydrolase, EC 3.5.4.1
   H+ + H2O + 5-Methylcytosine ⇌ Ammonium + Thymine  (cytosol)
   Genes: WP_090504278.1
Subsystem: Nucleotide Metabolism

1. 4 amino 5 hydroxymethyl 2 methylpyrimidine synthetase
   5-amino-1-(5-phospho-D-ribosyl)imidazole + 2 H+ → 4-Amino-5-hydroxymethyl-2-methylpyrimidine + Glycolaldehyde + Phosphate  (cytosol)
Subsystem: Thiamine metabolism

1. Phosphoribosylaminoimidazole carboxylase, EC 4.1.1.21
   5-amino-1-(5-phospho-D-ribosyl)imidazole + CO2 ⇌ 5-amino-1-(5-phospho-D-ribosyl)imidazole-4-carboxylate + H+  (cytosol)
   Genes: WP_090501693.1 and WP_090501695.1
Subsystem: IMP Biosynthesis

1. Alcohol dehydrogenase  glycerol  NADP, EC 1.1.1.72
   D-Glyceraldehyde + H+ + NADPH → Glycerol + NADP+  (cytosol)
   Genes: WP_090502209.1 or WP_090502862.1
2. D-Glyceraldehyde dehydrogenase, EC 1.2.1.3
   D-Glyceraldehyde + H2O + NAD+ → (R)-Glycerate + 2 H+ + NADH  (cytosol)
   Genes: WP_090498375.1 or WP_090506068.1
Subsystem: Glycerolipid metabolism

1. Aldehyde dehydrogenase  formaldehyde  NAD, EC 1.2.1.46
   Formaldehyde + H2O + NAD+ → Formate + 2 H+ + NADH  (cytosol)
   Genes: WP_090499099.1 or WP_090506068.1
Subsystem: Redox Metabolism

1. S-adenosylmethione:2-demthylmenaquinone methyltransferase (menaquinone 8)
   2-Demethylmenaquinone 8 + S-Adenosyl-L-methionine + H+ → S-Adenosyl-L-homocysteine + Menaquinol 8  (cytosol)
   Genes: WP_090499223.1
Subsystem: Ubiquinone Biosynthesis

1. Amylose hydrolysis by alpha-1,4-amylase
   199 H2O + Amylose (n=300 repeat units, alpha-1,4-glc) → 100 D-Glucose + 100 Maltose  (extracellular space)
   Genes: WP_090500181.1
Subsystem: Starch metabolism

1. Betaine-aldehyde dehydrogenase, EC 1.2.1.8
   Betaine aldehyde + H2O + NADP+ → Glycine betaine + 2 H+ + NADPH  (cytosol)
   Genes: WP_090498495.1 or WP_090500739.1
2. CHOLINE-SULFATASE-RXN, EC 3.1.6.6
   H2O + Choline sulfate → Choline + H+ + Sulfate  (cytosol)
   Genes: WP_090501822.1
Subsystem: Alternate Carbon and Nitrogen source, Amines and Polyamines Metabolism

1. R R  butanediol dehydrogenase, EC 1.1.1.4
   NAD+ + R R 2 3 Butanediol ⇌ H+ + NADH + R Acetoin  (cytosol)
   Genes: WP_090503178.1
2. HCO3 equilibration reaction, EC 4.2.1.1
   CO2 + H2O ⇌ H+ + Bicarbonate  (cytosol)
   Genes: WP_090500908.1 or WP_090505048.1 (can also be spontaneous)
Subsystem: Butanoate metabolism

1. Choline sulfate ABC transporter
   ATP [cytosol] + H2O [cytosol] + Choline sulfate [periplasm] → ADP [cytosol] + H+ [cytosol] + Phosphate [cytosol] + Choline sulfate [cytosol]
   Genes: WP_090501823.1 and WP_090501827.1
Subsystem: Transport, ABC system

1. Menauinol oxidase  72 protons
   4 H+ [cytosol] + 0.5 O2 [cytosol] + Menaquinol 7 [cytosol] → H2O [cytosol] + 4 H+ [extracellular space] + Menaquinone 7 [cytosol]
2. NADH dehydrogenase  Menaquinone 7  no proton
   H+ + NADH + Menaquinone 7 → NAD+ + Menaquinol 7  (cytosol)
   Genes: WP_090501672.1
Subsystem: Membrane bioenergetics

1. DHORD3, EC 1.3.3.1
   (S)-Dihydroorotate + Menaquinone 6 ⇌ Orotate + Menaquinol 6  (cytosol)
   Genes: WP_090500622.1
Subsystem: UTP/CTP de novo Synthesis

1. GTP cyclohydrolase II
   GTP + 3 H2O → Formate + 2 H+ + Diphosphate + 2 5 Diamino 6 hydroxy 4 5 phosphoribosylamino pyrimidine  (cytosol)
   Genes: WP_090498838.1 or WP_090498851.1
2. Diaminohydroxyphosphoribosylaminopyrimidine deaminase
   H+ + H2O + 2 5 Diamino 6 hydroxy 4 5 phosphoribosylamino pyrimidine → 5-Amino-6-(5'-phosphoribosylamino)uracil + Ammonium  (cytosol)
   Genes: WP_090498856.1
Subsystem: Riboflavin metabolism

1. 6,7-dihydropteridine reductase, EC 1.5.1.34
   H+ + NADH + 6,7-Dihydrobiopterin → NAD+ + Tetrahydrobiopterin  (cytosol)
Subsystem: Tetrahydrobiopterin

1. Formate dehydrogenase, EC 1.2.1.2
   Formate + NAD+ → CO2 + NADH  (cytosol)
   Genes: WP_090501915.1 and WP_090501917.1 and WP_090501920.1 and WP_090501922.1
Subsystem: Methane metabolism

1. Formate Dehydrogenase(Ferredoxin dependent)
   CO2 + H+ + Ferredoxin (reduced form 4:2) → Formate + Ferredoxin (oxidized form 4:2)  (cytosol)
   Genes: WP_090498583.1 or WP_090499319.1
Subsystem: Wood Ljungadhl Pathway

1. Glycerol-3-phosphate dehydrogenase (FAD), EC 1.1.99.5
   FAD + Glycerol 3-phosphate → Dihydroxyacetone phosphate + FADH2  (cytosol)
   Genes: WP_090497415.1 or WP_090498566.1
2. 3-oxoacid CoA-transferase (Succinyl-CoA: acetoacetate), EC 2.8.3.5
   Acetoacetate + Succinyl-CoA → Acetoacetyl-CoA + Succinate  (cytosol)
   Genes: WP_090505476.1 or WP_090505478.1 or (WP_090496711.1 and WP_090505118.1) or (WP_090505476.1 and WP_090505478.1)
Subsystem: Central Metabolism

1. GADktpp, EC 1.1.99.3
   FAD [cytosol] + D-Gluconate [periplasm] ⇌ FADH2 [cytosol] + 2-Dehydro-D-gluconate [periplasm]
Subsystem: Glycolysis

1. GGLUCT2
   5 L Glutamyl L alanine → L-Alanine + 5-Oxoproline  (cytosol)
Subsystem: Membrane Metabolism

1. Beta-glucuronidase (tryptophanyl)
   H2O + Tryptophanyl-beta-D-glucuronide → D-Glucuronate + H+ + L-Tryptophan  (cytosol)
2. Glucuronosyltransferase (tryptophanyl)
   L-Tryptophan + UDP-D-glucuronate ⇌ UDP + Tryptophanyl-beta-D-glucuronide  (cytosol)
Subsystem: Galactose metabolism

1. Glycogen hydrolysis by samylases
   1124 H2O + Glycogen (n=1500 repeat units) (glc alpha 1,4/6 glc) → 750 D-Glucose + 375 Maltose  (extracellular space)
   Genes: WP_090500181.1
Subsystem: Glycogen Metabolism

1. Glyoxalase I; Ni-dependent, EC 4.4.1.5
   (R)-S-Lactoylglutathione ⇌ Reduced glutathione + Methylglyoxal  (cytosol)
   Genes: WP_090503998.1
Subsystem: Calvin cycle/Pentose phosphate pathway

1. Glutathione peridoxase, EC 1.11.1.9
   2 Reduced glutathione + Hydrogen peroxide → Oxidized glutathione + 2 H2O  (cytosol)
   Genes: WP_090497197.1 or WP_090502927.1 or WP_090503076.1 or WP_090503222.1
2. 5-Oxoproline amidohydrolase (ATP-hydrolysing) (ir), EC 3.5.2.9
   ATP + 2 H2O + 5-Oxoproline → ADP + L-Glutamate + H+ + Phosphate  (cytosol)
   Genes: WP_090504985.1 or WP_090504987.1
Subsystem: Glutathione metabolism

1. 2-hydroxyhepta-2,4-diene-1,7-dioate isomerase
   2-Hydroxyhepta-2-4-dienedioate ⇌ 2-Oxohept-3-ene-1,7-dioate  (cytosol)
   Genes: WP_090502036.1
Subsystem: Tyrosine metabolism

1. Hydroxymethylglutaryl-CoA lyase, EC 4.1.3.4
   Hydroxymethylglutaryl CoA → Acetoacetate + Acetyl-CoA  (cytosol)
   Genes: WP_090505472.1
Subsystem: Terpenoid backbone biosynthesis

1. Potassium transport out via proton antiport
   Potassium [cytosol] + H+ [extracellular space] → H+ [cytosol] + Potassium [extracellular space]
   Genes: WP_090498657.1 or WP_090498661.1 or WP_090498666.1 or WP_090498759.1
Subsystem: Channel-type facilitator

1. Alpha glucosidase, EC 3.2.1.20
   H2O + Maltose → 2 D-Glucose  (cytosol)
   Genes: WP_090499128.1
Subsystem: Starch and sucrose metabolism

1. 2C-methyl-D-erythritol 2,4 cyclodiphosphate dehydratase
   2-C-methyl-D-erythritol 2,4-cyclodiphosphate + H+ → 1-hydroxy-2-methyl-2-(E)-butenyl 4-diphosphate + H2O  (cytosol)
   Genes: WP_090504328.1
Subsystem: Polyprenyl Metabolism

1. NAPRTase, EC 2.4.2.11
   H+ + Nicotinate + 5-Phospho-alpha-D-ribose 1-diphosphate → Nicotinate D-ribonucleotide + Diphosphate  (cytosol)
   Genes: WP_090499307.1
Subsystem: Nicotinate and nicotinamide metabolism

1. Ammomnium proton dissociation
   H+ + Ammonia ⇌ Ammonium  (cytosol)
   Genes: none (spontaneous)
Subsystem: Other

1. Nucleoside-triphosphatase (ATP), EC 3.6.4.9
   ATP + H2O → ADP + H+ + Phosphate  (cytosol)
   Genes: WP_090501569.1 or WP_090502239.1 or WP_090502267.1 or WP_090502286.1
2. ATP maintenance requirement, EC 3.6.1.15, 3.6.1.3, 3.6.1.5
   ATP + H2O → ADP + H+ + Phosphate  (cytosol)
   Genes: none (spontaneous)
Subsystem: Biomass and maintenance functions

1. Pyruvate dehydrogenase (lipoamide), EC 1.2.4.1
   H+ + Pyruvate + Lipoamide → CO2 + S-Acetyldihydrolipoamide  (cytosol)
   Genes: WP_090501020.1
2. Pyruvate dehydrogenase (dihydrolipoamide) reversible, EC 2.3.1.12
   CoA + S-Acetyldihydrolipoamide ⇌ Acetyl-CoA + Dihydrolipoamide  (cytosol)
   Genes: WP_090499331.1 or WP_090501022.1 or WP_090501321.1
Subsystem: Gluconeogenesis

1. L-Phenylalanine,tetrahydrobiopterin:oxygen oxidoreductase (4-hydroxylating) Phenylalanine, tyrosine and tryptophan biosynthesis EC:1.14.16.1
   O2 + L-Phenylalanine + Tetrahydrobiopterin → H2O + L-Tyrosine + 6,7-Dihydrobiopterin  (cytosol)
   Genes: WP_090499157.1
Subsystem: Homogentisate Pathway

1. PLCD
   H2O + Phosphatidyl 1D myo inositol → 1,2-Diacyl-sn-glycerol (dihexadecanoyl, n-C16:0) + H+ + 1D-myo-Inositol 1-phosphate  (cytosol)
Subsystem: Fatty Acid Metabolism

1. Polyphosphate kinase
   ATP + Diphosphate → ADP + Inorganic triphosphate  (cytosol)
   Genes: WP_090500029.1 or WP_090503488.1
2. Polyphosphate kinase
   ATP + Phosphate → ADP + Diphosphate  (cytosol)
   Genes: WP_090503488.1
Subsystem: Respiration

1. Raffinose hydrolyzing enzyme, EC 3.2.1.26
   H2O + Raffinose → D-Fructose + Melibiose  (cytosol)
   Genes: WP_090500840.1
Subsystem: Raffinose Metabolism

1. Raffinose hydrolase, EC 3.2.1.26
   H2O + Raffinose → D-Fructose + Melibiose  (periplasm)
   Genes: WP_090500840.1
Subsystem: Alternate Carbon source

1. Sulfate adenylyltransferase, EC 2.7.7.4
   ATP + H+ + Sulfate → Adenosine 5'-phosphosulfate + Diphosphate  (cytosol)
   Genes: WP_090502847.1 and WP_090502849.1
Subsystem: Nucleotides

1. SHCHCS
   Isochorismate + Succinic semialdehyde → 2-Succinyl-6-hydroxy-2,4-cyclohexadiene-1-carboxylate + Pyruvate  (cytosol)
Subsystem: Cofactor Metabolism

1. Serine-pyruvate aminotransferase, EC 2.6.1.51
   Pyruvate + L-Serine ⇌ L-Alanine + Hydroxypyruvate  (cytosol)
   Genes: WP_090502710.1
Subsystem: Alanine, aspartate and glutamate metabolism

1. Succinyl-coA reductase (NADPH), EC 1.2.1.76
   H+ + NADPH + Succinyl-CoA ⇌ CoA + NADP+ + Succinic semialdehyde  (cytosol)
   Genes: WP_090498340.1
Subsystem: Oxidoreduction of electron transfer metabolites

1. Succinate transport via ABC system
   ATP [cytosol] + H2O [cytosol] + Succinate [extracellular space] → ADP [cytosol] + H+ [cytosol] + Phosphate [cytosol] + Succinate [cytosol]
   Genes: WP_090503641.1
Subsystem: SUCC transport

1. DTDP-4-dehydrorhamnose reductase, EC 1.1.1.133
   DTDP-L-rhamnose + NADP+ ⇌ DTDP-4-dehydro-6-deoxy-L-mannose + H+ + NADPH  (cytosol)
   Genes: WP_090503918.1
Subsystem: Lipopolysaccharide biosynthesis

1. Hydrogen peroxide reductase (thioredoxin), EC 1.11.1.16
   Hydrogen peroxide + Reduced thioredoxin → 2 H2O + Oxidized thioredoxin  (cytosol)
   Genes: WP_090503222.1 or (WP_090497547.1 and WP_090498862.1) or (WP_090497547.1 and WP_090500034.1)
Subsystem: Cofactor and Prosthetic Group Metabolism

1. Tryptophan transaminase, EC 2.6.1.27
   2-Oxoglutarate + L-Tryptophan ⇌ L-Glutamate + Indolepyruvate  (cytosol)
   Genes: WP_090497254.1 or WP_090499905.1
Subsystem: Tryptophan metabolism

1. UDP-N-acetyl-D-glucosamine 2-epimerase (Hydrolysis), EC 5.1.3.7
   H2O + UDP-N-acetyl-D-glucosamine → N-Acetyl-D-mannosamine + H+ + UDP  (cytosol)
   Genes: WP_090496567.1
Subsystem: Aminosugar metabolism

1. Toluene monooxygenase  pWW0, EC 1.14.13, 1.14.13.
   H+ + NADH + O2 + Toluene → H2O + NAD+ + Benzyl alcohol  (cytosol)
   Genes: WP_090505891.1 and WP_090506070.1
Subsystem: Aromatic Compounds Degradation, Toluene Pathway